Organism: Zea mays
Source: PlantRegMap (part 2 of 3)
Method: promoter scan with the factor's binding motif, no further support

Genes with the motif in their promoter, continued:
GRMZM2G019187, GRMZM2G343916, GRMZM2G004828, GRMZM2G379575, GRMZM2G061101, GRMZM2G101264, GRMZM2G400129, AC234171.1_FG001, GRMZM2G408822, GRMZM2G164470, GRMZM2G064031, GRMZM2G052009, GRMZM2G038075, GRMZM2G049913, GRMZM2G128644, GRMZM2G129413, GRMZM2G155329, GRMZM2G010389, GRMZM2G144030, GRMZM2G007922, GRMZM2G113167, GRMZM2G072513, GRMZM2G000264, GRMZM5G839603, GRMZM2G177929,
GRMZM2G159002, GRMZM2G037931, GRMZM2G177610, GRMZM2G702239, GRMZM2G132690, GRMZM2G145041, GRMZM2G144415, GRMZM2G169095, GRMZM2G703445, GRMZM2G128319, GRMZM2G096424, GRMZM2G077088, GRMZM2G046748, GRMZM5G890636, GRMZM5G819999, AC204868.3_FG004, GRMZM2G040706, GRMZM2G056462, AC187903.3_FG004, GRMZM2G449901, GRMZM2G104882, GRMZM2G095657, GRMZM2G058584, GRMZM2G028286, GRMZM2G035661,
AC195148.3_FG001, GRMZM2G103357, GRMZM2G121128, GRMZM2G056920, GRMZM2G056750, GRMZM2G132465, GRMZM2G700198, GRMZM2G001889, GRMZM2G070943, GRMZM2G115755, GRMZM2G141517, GRMZM2G072911, GRMZM2G098813, GRMZM2G372877, GRMZM2G071613, GRMZM5G825193, GRMZM2G000645, GRMZM2G372058, GRMZM2G308666, GRMZM2G703417, GRMZM2G154904, GRMZM2G114332, GRMZM2G094828, GRMZM2G143274, AC231425.1_FG006,
GRMZM2G423169, GRMZM2G376074, GRMZM2G092261, mbd108, GRMZM2G105469, GRMZM2G431714, GRMZM2G177349, GRMZM2G103773, GRMZM2G315401, GRMZM2G016928, GRMZM2G372068, CYP92C6, GRMZM2G176995, GRMZM2G057023, GRMZM2G090584, GRMZM5G891295, GRMZM2G149903, GRMZM2G155321, GRMZM2G427054, GRMZM2G425366, GRMZM2G023372, GRMZM2G073351, GRMZM2G394311, GRMZM5G840909, GRMZM2G035517,
GRMZM2G150295, GRMZM2G089017, GRMZM2G111907, GRMZM2G320307, GRMZM2G447657, GRMZM2G174819, AC193756.3_FG001, GRMZM2G450501, GRMZM2G166452, GRMZM2G163519, GRMZM2G481211, GRMZM2G323838, GRMZM2G483275, GRMZM2G137535, GRMZM2G386154, GRMZM2G157247, GRMZM5G852833, GRMZM2G179518, GRMZM2G029979, GRMZM2G130010, GRMZM2G176778, GRMZM2G020785, GRMZM2G181206, GRMZM2G013563, GRMZM2G050077,
GRMZM5G852776, GRMZM2G094699, GRMZM2G148909, GRMZM2G510796, GRMZM2G325683, GRMZM2G150260, GRMZM2G025157, GRMZM2G042615, GRMZM2G024647, GRMZM2G146786, GRMZM2G074857, GRMZM2G346133, GRMZM2G147491, GRMZM2G390429, GRMZM2G305267, GRMZM5G861479, GRMZM2G122628, GRMZM2G155729, GRMZM5G895383, GRMZM2G029856, AC202974.3_FG004, GRMZM2G103546, GRMZM2G108272, GRMZM2G170128, GRMZM2G012140,
AC208110.2_FG005, GRMZM2G138583, AC199315.4_FG002, GRMZM2G155161, GRMZM2G115190, GRMZM2G022229, GRMZM2G170878, GRMZM2G473528, GRMZM2G015080, GRMZM2G019666, GRMZM2G031352, GRMZM5G813795, GRMZM2G127431, GRMZM2G087552, GRMZM2G447989, GRMZM2G360589, GRMZM2G149698, GRMZM2G156517, GRMZM2G403190, GRMZM2G028266, GRMZM5G803504, GRMZM2G038570, GRMZM2G037685, AC206611.3_FG002, GRMZM2G157350,
GRMZM2G352926, GRMZM2G066428, GRMZM2G092599, GRMZM2G147884, GRMZM2G125501, GRMZM2G071206, GRMZM2G005339, GRMZM2G162453, GRMZM2G143613, GRMZM5G803949, GRMZM2G134749, GRMZM2G016677, GRMZM2G018974, GRMZM2G349670, GRMZM2G145709, GRMZM2G328908, GRMZM2G028046, GRMZM2G148864, GRMZM2G161664, GRMZM2G061795, GRMZM2G152290, GRMZM2G149317, GRMZM2G092571, GRMZM5G871827, GRMZM2G105398,
GRMZM2G106468, GRMZM2G001304, GRMZM2G077495, GRMZM2G053514, GRMZM2G043294, GRMZM2G104494, GRMZM2G133746, GRMZM2G366935, GRMZM2G417658, AC187065.3_FG003, GRMZM5G852704, GRMZM2G094705, GRMZM2G144726, GRMZM2G110731, GRMZM5G804816, GRMZM2G083555, GRMZM2G063163, GRMZM2G011115, GRMZM2G080375, GRMZM5G898735, GRMZM2G180918, GRMZM2G099767, GRMZM2G009443, GRMZM2G082564, GRMZM2G073916,
GRMZM2G084407, GRMZM2G345687, GRMZM2G119513, GRMZM2G124745, GRMZM2G038667, GRMZM2G042981, GRMZM2G118022, AC200490.3_FG005, GRMZM2G000510, MIR169j, GRMZM2G110622, GRMZM2G104468, GRMZM2G136455, GRMZM2G491366, GRMZM2G131315, GRMZM2G702966, GRMZM2G018923, GRMZM2G177828, GRMZM2G007675, GRMZM2G456835, GRMZM2G132936, GRMZM2G534113, GRMZM5G880632, GRMZM2G047855, GRMZM5G877649,
AC217051.3_FG006, GRMZM2G419257, AC195785.3_FG004, GRMZM2G094428, GRMZM2G004040, GRMZM2G144668, GRMZM2G082448, GRMZM2G067370, GRMZM2G139441, GRMZM2G331524, GRMZM2G441347, GRMZM2G381376, GRMZM5G833366, GRMZM2G406457, GRMZM2G039016, GRMZM5G881253, GRMZM2G177026, GRMZM2G476914, GRMZM2G027972, GRMZM5G868222, GRMZM2G361513, GRMZM2G059308, GRMZM2G156956, GRMZM2G343741, GRMZM2G008862,
GRMZM2G041994, GRMZM2G432774, GRMZM2G011055, GRMZM2G401831, GRMZM5G872399, GRMZM5G806742, GRMZM5G880306, GRMZM2G105570, GRMZM2G036505, GRMZM2G305167, GRMZM5G849018, GRMZM2G048435, GRMZM2G019879, GRMZM2G514812, GRMZM5G867888, GRMZM2G093603, AC206610.4_FG004, GRMZM2G060465, GRMZM2G040642, GRMZM2G119252, GRMZM2G350626, GRMZM2G438253, GRMZM2G057000, GRMZM2G701594, GRMZM2G551565,
GRMZM2G090576, GRMZM2G325850, GRMZM2G110242, GRMZM2G116029, GRMZM2G145063, GRMZM2G011079, GRMZM2G503719, GRMZM2G040638, GRMZM2G560440, GRMZM2G151365, GRMZM2G139874, GRMZM2G108487, GRMZM2G017193, GRMZM2G136996, GRMZM2G104632, GRMZM5G886969, GRMZM2G025640, GRMZM2G045779, GRMZM2G415172, GRMZM5G882140, MIR164a, GRMZM2G153961, GRMZM2G704270, GRMZM2G069016, GRMZM2G145504,
GRMZM2G408012, GRMZM2G069603, GRMZM2G135256, GRMZM5G842410, GRMZM2G102242, GRMZM2G493395, GRMZM2G058703, GRMZM2G540322, GRMZM2G083411, GRMZM5G849107, GRMZM2G068647, GRMZM2G041822, GRMZM2G312738, GRMZM2G067833, GRMZM5G864319, GRMZM2G017666, GRMZM2G116714, GRMZM2G116689, GRMZM2G168190, GRMZM5G828229, GRMZM2G041060, GRMZM2G125308, GRMZM2G036921, GRMZM2G165894, GRMZM2G477741,
GRMZM2G178176, GRMZM2G012391, GRMZM2G050485, GRMZM2G010596, GRMZM2G131988, GRMZM2G026490, GRMZM2G144547, GRMZM2G165939, GRMZM2G104489, GRMZM2G119246, GRMZM2G172883, GRMZM2G012393, GRMZM2G004182, GRMZM2G153672, GRMZM2G124872, GRMZM2G135444, AC205419.3_FG001, AC155622.2_FG004, GRMZM2G149534, GRMZM2G174128, GRMZM5G856200, GRMZM2G069708, GRMZM5G806289, GRMZM2G013730, GRMZM2G159720,
GRMZM2G173428, GRMZM2G005848, GRMZM2G063328, GRMZM2G435445, AC210976.4_FG017, GRMZM2G081464, GRMZM2G145437, GRMZM2G168412, GRMZM2G443495, GRMZM2G163136, GRMZM2G056867, GRMZM2G175164, AC217896.2_FG001, GRMZM2G324511, GRMZM5G802941, GRMZM2G016296, GRMZM5G898740, GRMZM2G148180, AC215290.3_FG002, AC218972.3_FG004, GRMZM5G817948, GRMZM2G060611, GRMZM2G145583, GRMZM5G896859, GRMZM2G356338,
GRMZM2G115260, GRMZM2G072238, GRMZM2G046076, GRMZM2G471805, GRMZM2G000326, GRMZM5G839593, GRMZM2G016958, GRMZM2G006672, GRMZM2G413829, GRMZM2G339214, GRMZM2G154178, GRMZM2G446946, GRMZM2G084968, GRMZM2G372398, GRMZM2G337706, GRMZM2G364982, GRMZM2G051750, GRMZM2G151909, GRMZM2G072417, GRMZM2G012088, GRMZM2G064799, GRMZM2G104464, GRMZM5G898668, GRMZM2G021313, GRMZM2G303810,
GRMZM2G101571, AC204387.3_FG002, GRMZM2G065939, GRMZM2G054056, GRMZM2G703366, GRMZM5G873194, AC214137.3_FG003, GRMZM2G114398, GRMZM2G124313, GRMZM2G054048, GRMZM2G097640, GRMZM2G120151, GRMZM2G055699, GRMZM2G363908, GRMZM2G092910, GRMZM2G049672, GRMZM2G445169, GRMZM2G119127, GRMZM2G001388, GRMZM5G824062, GRMZM2G091228, GRMZM2G700571, GRMZM5G891425, AC213654.3_FG005, GRMZM2G392975,
GRMZM2G024851, AC211891.4_FG003, AC194163.3_FG002, GRMZM2G461533, GRMZM2G142984, GRMZM2G056573, GRMZM2G315902, GRMZM2G145480, GRMZM2G060000, GRMZM2G179349, GRMZM2G106730, GRMZM2G003692, GRMZM2G090566, GRMZM2G104741, GRMZM2G175930, GRMZM2G333833, GRMZM2G410393, GRMZM5G853439, GRMZM2G178447, GRMZM2G001918, GRMZM2G082745, GRMZM2G119150, GRMZM2G146142, GRMZM2G439422, GRMZM2G009253,
GRMZM2G090744, GRMZM2G047138, opr2, GRMZM5G893974, GRMZM2G167766, GRMZM2G047474, GRMZM2G174137, GRMZM2G001755, GRMZM2G522468, GRMZM2G061016, GRMZM2G141499, GRMZM2G380319, GRMZM5G863152, GRMZM2G380280, GRMZM2G471089, GRMZM2G142660, GRMZM2G165483, GRMZM2G449552, GRMZM2G137593, GRMZM2G048806, GRMZM2G054663, GRMZM2G022213, GRMZM2G517065, GRMZM2G435385, GRMZM2G067022,
GRMZM2G348125, GRMZM2G404078, GRMZM2G085483, GRMZM2G100060, GRMZM2G120973, GRMZM2G370283, GRMZM2G058595, GRMZM2G140782, GRMZM2G035370, GRMZM5G840614, GRMZM2G416817, GRMZM2G421579, GRMZM2G093554, GRMZM2G100976, GRMZM2G700046, GRMZM2G505616, AC206832.3_FG004, GRMZM2G043737, GRMZM2G087201, GRMZM2G021517, GRMZM2G041876, GRMZM2G426229, GRMZM2G032475, GRMZM2G435796, GRMZM2G088549,
GRMZM2G354956, GRMZM2G561273, GRMZM2G104045, GRMZM2G136328, GRMZM2G078294, GRMZM2G100118, GRMZM2G306374, GRMZM2G100568, GRMZM5G887396, GRMZM2G146380, GRMZM2G450935, GRMZM2G181158, GRMZM2G107945, GRMZM2G046231, GRMZM2G150169, GRMZM2G097929, GRMZM2G168166, GRMZM2G119566, AC213463.3_FG002, GRMZM2G025812, GRMZM2G014729, GRMZM2G160013, GRMZM2G028039, GRMZM2G146267, GRMZM2G416388,
GRMZM2G047274, GRMZM2G011269, GRMZM2G009968, GRMZM2G702932, GRMZM2G335657, GRMZM2G046438, GRMZM2G114119, GRMZM5G808737, GRMZM2G110908, GRMZM2G042598, GRMZM2G066107, GRMZM2G378167, GRMZM2G538922, GRMZM2G076257, GRMZM2G078124, GRMZM2G315509, GRMZM6G117112, GRMZM2G173124, GRMZM2G143258, GRMZM2G313750, GRMZM2G447617, GRMZM2G309759, GRMZM2G048854, GRMZM2G012756, GRMZM2G142875,
AC205326.3_FG002, GRMZM2G475437, GRMZM2G082906, GRMZM2G475293, AC234522.1_FG009, GRMZM2G001661, GRMZM2G373420, GRMZM2G081102, GRMZM6G182520, GRMZM2G487328, GRMZM2G057950, GRMZM2G147210, GRMZM2G308907, GRMZM2G040605, GRMZM2G141642, GRMZM2G099425, GRMZM2G158371, GRMZM5G877941, GRMZM5G825609, GRMZM2G105542, GRMZM2G023992, GRMZM2G055917, GRMZM2G326643, GRMZM2G113554, GRMZM2G331417,
GRMZM2G338829, GRMZM2G141216, GRMZM2G066044, GRMZM2G050104, GRMZM5G889036, GRMZM2G100225, GRMZM5G816423, AC191708.3_FG002, GRMZM2G363789, AC208327.4_FG002, GRMZM2G457630, GRMZM2G130351, GRMZM2G149932, GRMZM5G889326, GRMZM2G091119, GRMZM2G057437, GRMZM2G401848, GRMZM2G466984, AC203986.3_FG013, GRMZM2G339523, GRMZM2G058441, GRMZM2G159427, GRMZM2G030123, GRMZM2G363678, HMT-3,
GRMZM2G469812, GRMZM2G394007, GRMZM2G083635, AC234157.1_FG003, GRMZM2G121452, GRMZM2G001200, GRMZM2G074083, GRMZM2G104390, GRMZM2G173597, GRMZM2G149617, GRMZM2G024331, AC200884.4_FG002, GRMZM2G180620, GRMZM5G822180, GRMZM2G303157, GRMZM2G083000, AC204351.3_FG004, GRMZM2G418294, GRMZM2G154316, GRMZM2G161368, AC234522.1_FG005, GRMZM2G380247, GRMZM2G072174, GRMZM2G120463, GRMZM2G042036,
GRMZM2G453301, GRMZM2G039186, GRMZM2G359102, GRMZM2G546315, GRMZM2G145968, GRMZM2G157127, GRMZM5G818126, GRMZM2G015502, GRMZM2G052844, GRMZM5G839876, GRMZM2G029029, GRMZM2G335815, GRMZM2G339435, GRMZM2G178801, GRMZM5G860120, GRMZM2G032899, GRMZM2G028379, GRMZM2G702743, GRMZM2G444533, NAR, GRMZM2G068193, GRMZM2G472060, GRMZM2G083875, AC233866.1_FG006, GRMZM2G008060,
GRMZM2G150424, GRMZM2G035417, GRMZM2G322728, GRMZM2G106945, GRMZM2G131667, GRMZM2G062911, GRMZM2G020187, GRMZM5G857087, GRMZM2G167741, GRMZM2G015355, GRMZM2G084812, GRMZM2G356579, GRMZM2G107026, GRMZM2G473182, GRMZM2G332548, GRMZM2G119640, MIR168b, GRMZM5G848768, GRMZM2G068271, GRMZM2G162884, GRMZM2G045650, GRMZM2G107065, GRMZM2G045366, GRMZM2G462625, GRMZM2G303319,
GRMZM2G337191, GRMZM5G800669, GRMZM2G092120, GRMZM2G470740, GRMZM2G398608, GRMZM2G064960, GRMZM2G037135, GRMZM2G007381, GRMZM2G359070, GRMZM2G122935, GRMZM2G367206, GRMZM2G179138, GRMZM2G082646, GRMZM2G029282, GRMZM2G020100, GRMZM2G042084, GRMZM2G036629, AC204931.3_FG004, GRMZM2G035948, GRMZM2G479330, GRMZM2G039600, GRMZM2G122780, GRMZM2G045844, GRMZM5G873964, GRMZM2G032315,
GRMZM2G395678, GRMZM2G008250, GRMZM2G385605, GRMZM2G016915, GRMZM2G136025, GRMZM2G015709, GRMZM2G416518, GRMZM2G026884, GRMZM2G004259, GRMZM2G154499, GRMZM2G092666, GRMZM2G059669, GRMZM2G318592, GRMZM2G385622, GRMZM2G070723, GRMZM2G006765, GRMZM2G168721, GRMZM2G034495, GRMZM2G005818, GRMZM2G393057, GRMZM2G026309, GRMZM2G101497, GRMZM2G141948, GRMZM5G801666, GRMZM2G104254,
AC190589.2_FG002, GRMZM2G037627, GRMZM2G030897, GRMZM2G700159, GRMZM2G158130, GRMZM2G020912, GRMZM2G090176, GRMZM2G039811, GRMZM2G002699, GRMZM5G877259, GRMZM2G040453, GRMZM2G140949, GRMZM2G085854, GRMZM5G805351, GRMZM2G166738, GRMZM5G810727, GRMZM2G027333, GRMZM2G063942, GRMZM2G001653, GRMZM2G088162, GRMZM2G014653, GRMZM5G831540, GRMZM2G017941, GRMZM2G087059, GRMZM2G027955,
GRMZM5G809292, GRMZM2G084694, GRMZM2G041809, GRMZM2G578572, GRMZM2G077541, GRMZM2G014508, GRMZM2G013884, GRMZM2G312922, AC194712.3_FG002, GRMZM2G098214, GRMZM2G022768, GRMZM2G378442, GRMZM2G088727, GRMZM2G476230, GRMZM2G147623, GRMZM2G434301, GRMZM2G004349, GRMZM2G006069, GRMZM2G119071, GRMZM2G352431, GRMZM2G155532, GRMZM2G068255, GRMZM2G480106, GRMZM2G092739, GRMZM2G004511,
GRMZM5G805940, GRMZM2G702078, GRMZM2G048313, GRMZM5G808811, GRMZM2G148090, GRMZM2G425583, GRMZM5G820163, GRMZM2G074309, GRMZM2G138511, GRMZM5G817625, AC210816.3_FG006, GRMZM2G040387, GRMZM2G096228, GRMZM2G323456, GRMZM2G029242, GRMZM2G470307, GRMZM2G700995, GRMZM2G056612, GRMZM2G070242, GRMZM2G145300, GRMZM2G014366, GRMZM2G060513, GRMZM2G034143, GRMZM2G082978, GRMZM6G208469,
GRMZM2G044805, GRMZM5G813608, GRMZM2G330684, GRMZM2G481280, GRMZM2G083176, GRMZM2G056424, GRMZM2G139372, GRMZM5G810728, GRMZM2G340296, GRMZM2G329776, GRMZM2G064163, GRMZM2G404377, GRMZM2G108723, GRMZM2G361984, GRMZM2G383883, GRMZM2G342807, GRMZM2G088349, GRMZM2G049798, GRMZM2G076389, GRMZM5G870269, GRMZM2G544775, GRMZM2G483889, GRMZM2G411289, GRMZM2G317938, GRMZM2G309152,
GRMZM2G350844, GRMZM2G701809, GRMZM2G104769, GRMZM2G011520, AC209962.3_FG004, GRMZM2G702057, GRMZM2G160334, GRMZM5G872150, GRMZM2G148586, GRMZM5G816457, GRMZM5G829840, GRMZM2G097898, GRMZM2G135337, GRMZM2G152984, GRMZM2G003984, GRMZM2G005350, GRMZM2G115870, AC189056.3_FG001, GRMZM2G416875, GRMZM2G026991, GRMZM2G161787, GRMZM2G700880, GRMZM2G006791, GRMZM2G178294, GRMZM2G158043,
GRMZM2G106613, AC213463.3_FG004, GRMZM2G109121, GRMZM2G439246, GRMZM2G320799, GRMZM2G702094, AC188745.3_FG001, GRMZM2G702739, AC191012.2_FG001, GRMZM2G350001, GRMZM2G134389, GRMZM2G116629, GRMZM2G001500, GRMZM5G869762, GRMZM2G565441, GRMZM2G468479, GRMZM5G847230, GRMZM2G417525, GRMZM2G013971, GRMZM2G165638, AC204659.3_FG005, GRMZM2G049915, GRMZM2G084192, GRMZM2G076537, GRMZM2G031364,
GRMZM2G121427, lox1, GRMZM2G058197, GRMZM2G455433, GRMZM2G080871, GRMZM2G583751, GRMZM2G178916, GRMZM5G827575, GRMZM2G088539, GRMZM2G389789, GRMZM2G143010, GRMZM2G069102, GRMZM2G353652, GRMZM2G355098, GRMZM5G865576, GRMZM2G340257, GRMZM6G729818, GRMZM2G440259, GRMZM2G051153, GRMZM2G033348, GRMZM2G034598, GRMZM2G069382, GRMZM2G148693, GRMZM5G878346, GRMZM2G067350,
GRMZM2G325350, GRMZM2G431885, GRMZM2G023884, GRMZM2G317098, GRMZM2G103617, GRMZM5G833066, GRMZM5G811095, GRMZM2G024395, GRMZM2G390350, GRMZM2G158237, AC233871.1_FG004, GRMZM2G155387, GRMZM2G118191, GRMZM2G123514, GRMZM2G130678, GRMZM2G009894, GRMZM2G081622, GRMZM2G147619, GRMZM2G470499, AC185611.3_FG001, GRMZM2G134066, GRMZM5G864239, GRMZM2G013342, GRMZM2G079236, GRMZM2G323830,
GRMZM2G172723, GRMZM2G341410, GRMZM2G077991, GRMZM2G121374, GRMZM2G399338, GRMZM2G338131, GRMZM2G024119, GRMZM5G857369, GRMZM2G041454, GRMZM2G379189, GRMZM2G149843, AC225354.2_FG004, GRMZM2G173732, GRMZM5G866627, GRMZM2G342628, GRMZM2G178554, GRMZM2G361518, AC207188.3_FG002, GRMZM2G047951, GRMZM2G110066, GRMZM2G074517, GRMZM2G142352, GRMZM2G094713, GRMZM2G070287, GRMZM2G405584,
MIR169i, GRMZM5G833563, GRMZM2G178321, GRMZM2G001160, GRMZM2G129597, GRMZM2G060943, GRMZM2G034313, GRMZM2G468348, GRMZM2G101515, GRMZM2G390345, GRMZM2G309568, AC234185.1_FG004, GRMZM2G155221, GRMZM2G015805, AC226230.2_FG001, GRMZM2G157716, GRMZM2G113156, GRMZM2G157589, GRMZM5G828783, GRMZM5G871345, GRMZM2G053434, GRMZM2G162764, GRMZM2G165631, GRMZM2G456960, GRMZM2G165428,
GRMZM2G370846, AC188744.3_FG009, GRMZM2G167014, GRMZM2G105627, GRMZM2G055585, GRMZM5G823673, GRMZM2G135002, GRMZM2G150901, GRMZM5G864412, GRMZM2G099989, GRMZM2G315806, GRMZM2G014150, GRMZM2G139513, GRMZM2G149315, GRMZM5G808876, GRMZM2G025528, GRMZM2G434514, GRMZM2G125241, GRMZM2G421899, GRMZM2G165301, GRMZM2G119248, GRMZM2G173668, GRMZM2G324131, GRMZM2G392116, GRMZM5G866843,
GRMZM2G143530, GRMZM2G416484, GRMZM2G071166, GRMZM2G023836, GRMZM2G449056, GRMZM2G125162, GRMZM2G433927, GRMZM2G157758, GRMZM2G060993, GRMZM2G115670, GRMZM2G166507, GRMZM2G134251, GRMZM2G106531, GRMZM2G126026, GRMZM2G071450, GRMZM2G033867, GRMZM5G827505, GRMZM2G152895, GRMZM2G441254, GRMZM2G125617, GRMZM2G051327, GRMZM2G018941, GRMZM2G076613, GRMZM2G039212, GRMZM2G090723,
GRMZM5G851347, GRMZM2G067943, GRMZM2G085266, GRMZM2G042047, GRMZM2G023625, GRMZM5G836746, GRMZM2G178641, GRMZM2G140427, AC189060.4_FG007, GRMZM2G701557, GRMZM2G060987, GRMZM2G100102, GRMZM2G372812, GRMZM5G836588, GRMZM2G050484, GRMZM5G845472, GRMZM2G097896, GRMZM2G117776, GRMZM2G072028, GRMZM5G823004, GRMZM5G829597, GRMZM5G823824, GRMZM2G077498, GRMZM2G389233, GRMZM5G828820,
GRMZM2G091358, GRMZM2G149714, GRMZM2G164467, GRMZM2G405203, GRMZM2G024624, GRMZM2G152857, GRMZM2G123314, AC211687.3_FG006, GRMZM2G174343, GRMZM2G034342, GRMZM2G108739, GRMZM2G402797, GRMZM2G028247, GRMZM2G703691, GRMZM2G002874, GRMZM5G896413, GRMZM2G099780, aos4, GRMZM6G577626, GRMZM2G121210, mbd123, GRMZM5G870829, GRMZM2G146994, GRMZM2G359746, GRMZM2G300163,
GRMZM2G027193, GRMZM2G095593, GRMZM5G860498, GRMZM2G010323, GRMZM2G048697, GRMZM2G101408, GRMZM5G854613, GRMZM2G061521, GRMZM2G093744, AC212449.4_FG004, GRMZM2G347315, GRMZM2G036792, GRMZM2G108570, AC208327.4_FG003, GRMZM2G426553, GRMZM2G093855, GRMZM2G176630, GRMZM2G045049, GRMZM2G019626, GRMZM2G341460, GRMZM2G403719, CNR6, GRMZM2G090935, GRMZM2G102421, GRMZM2G075100,
AC190816.3_FG007, GRMZM2G574782, GRMZM2G059845, GRMZM2G013987, GRMZM2G310115, GRMZM2G148855, GRMZM5G847462, GRMZM2G476009, GRMZM2G097502, GRMZM2G145029, GRMZM2G160460, GRMZM2G073521, AC211892.4_FG002, GRMZM2G008748, GRMZM2G411159, GRMZM2G375762, GRMZM2G041631, GRMZM2G098656, GRMZM2G378547, GRMZM2G010836, GRMZM2G171406, GRMZM2G113382, GRMZM2G134716, GRMZM2G415025, GRMZM2G142584,
GRMZM2G127650, GRMZM2G018595, GRMZM2G157298, GRMZM2G414620, GRMZM5G829103, GRMZM2G058675, GRMZM2G112240, GRMZM2G025159, GRMZM2G139900, GRMZM2G112782, GRMZM2G177621, GRMZM2G079452, GRMZM2G144581, GRMZM2G134044, GRMZM2G124718, GRMZM5G882980, GRMZM2G704032, GRMZM2G097505, GRMZM2G329144, GRMZM2G703646, GRMZM2G027351, GRMZM2G474459, GRMZM2G499432, GRMZM2G008649, GRMZM2G156238,
GRMZM2G015989, GRMZM2G098583, GRMZM2G319878, GRMZM2G121495, GRMZM2G325008, GRMZM5G803276, GRMZM2G180539, GRMZM2G147659, GRMZM2G025470, GRMZM2G161310, GRMZM2G071325, GRMZM5G804773, GRMZM2G430052, GRMZM2G001820, GRMZM2G048022, GRMZM2G134042, AC233955.1_FG009, GRMZM2G069500, GRMZM2G087406, GRMZM2G140231, GRMZM2G117544, GRMZM2G702391, AC152495.1_FG010, GRMZM2G424241, GRMZM2G438938,
GRMZM2G104795, GRMZM2G012611, GRMZM2G109464, GRMZM2G109753, GRMZM2G451605, GRMZM2G040309, GRMZM2G457697, GRMZM2G016097, GRMZM2G124301, GRMZM2G022175, GRMZM2G154119, GRMZM2G108619, GRMZM2G137083, GRMZM5G822563, GRMZM5G850640, GRMZM2G123371, GRMZM2G058612, GRMZM2G099907, GRMZM2G088828, MIR172c, AC197230.3_FG001, GRMZM2G061965, AC233893.1_FG002, GRMZM2G311036, AC191362.3_FG002,
GRMZM2G115909, GRMZM2G085691, GRMZM2G140033, GRMZM2G308687, GRMZM2G098063, GRMZM2G058310, GRMZM2G379286, GRMZM2G480328, GRMZM2G073892, GRMZM2G104546, GRMZM2G096370, GRMZM2G062996, GRMZM2G324172, GRMZM2G140908, GRMZM2G015280, GRMZM2G153766, GRMZM2G043368, GRMZM2G088443, GRMZM2G301885, GRMZM2G022876, GRMZM2G005435, GRMZM2G436533, GRMZM2G069061, GRMZM6G007923, GRMZM2G119465,
GRMZM2G037150, GRMZM5G838196, GRMZM2G141618, GRMZM2G031461, GRMZM2G029722, GRMZM2G169412, GRMZM2G062069, GRMZM2G301823, GRMZM2G169449, GRMZM2G457003, GRMZM2G139712, GRMZM2G040511, GRMZM2G448104, AC218964.2_FG003, GRMZM2G439457, GRMZM2G142456, GRMZM2G160506, GRMZM2G030784, GRMZM2G162007, GRMZM2G102851, GRMZM2G467123, GRMZM2G080588, GRMZM2G150489, AC191708.3_FG001, GRMZM2G163081,
GRMZM2G062156, GRMZM2G124136, GRMZM2G031624, GRMZM2G000219, GRMZM2G539054, GRMZM2G025109, GRMZM2G411652, GRMZM2G376809, GRMZM2G111354, GRMZM2G315431, AC185130.2_FG004, GRMZM2G002805, AC233901.1_FG004, GRMZM2G077632, GRMZM2G032003, GRMZM2G448918, GRMZM2G001514, GRMZM5G899349, GRMZM2G036837, GRMZM2G124225, GRMZM2G066485, GRMZM2G333579, GRMZM2G081585, GRMZM2G162246, GRMZM2G094563,
GRMZM2G393515, GRMZM2G150827, GRMZM2G145466, GRMZM2G175761, GRMZM2G061941, GRMZM2G109032, GRMZM2G113631, GRMZM2G033985, GRMZM2G170857, GRMZM2G013750, GRMZM2G084515, GRMZM2G110865, GRMZM2G129700, GRMZM2G701389, GRMZM2G091900, GRMZM2G417954, GRMZM2G057208, GRMZM2G126106, GRMZM2G051197, GRMZM2G006252, GRMZM5G832473, GRMZM2G064914, GRMZM2G480434, GRMZM2G137965, GRMZM2G396169,
GRMZM2G108780, GRMZM2G701461, GRMZM2G063151, GRMZM2G165675, GRMZM2G104610, GRMZM2G130548, GRMZM2G067235, GRMZM2G473709, GRMZM2G388987, GRMZM2G139872, GRMZM2G091634, GRMZM2G137174, GRMZM2G176604, GRMZM2G104176, GRMZM2G016240, GRMZM2G364127, GRMZM2G152059, GRMZM2G069085, GRMZM2G060373, GRMZM2G012932, GRMZM2G407119, sbp12, AC215302.3_FG001, GRMZM2G174757, GRMZM2G435261,
GRMZM2G135913, GRMZM2G428612, GRMZM2G168335, GRMZM2G008122, GRMZM2G038928, GRMZM5G836910, GRMZM2G153292, GRMZM5G843893, GRMZM2G416045, GRMZM2G553675, GRMZM2G308884, AC208411.3_FG013, GRMZM2G159592, GRMZM2G328111, AC226545.2_FG003, GRMZM2G057571, GRMZM5G807639, GRMZM5G839920, GRMZM2G173965, GRMZM2G322836, GRMZM2G078500, GRMZM2G430710, GRMZM2G392863, GRMZM2G546254, GRMZM2G021301,
GRMZM2G057186, AC208113.3_FG001, GRMZM2G087719, GRMZM2G098102, GRMZM2G004054, GRMZM2G552469, GRMZM2G168143, GRMZM2G138060, AC207814.3_FG002, AC186902.4_FG009, GRMZM2G052875, GRMZM2G087291, GRMZM2G700756, GRMZM2G081541, GRMZM5G843478, GRMZM2G333022, GRMZM2G565806, GRMZM2G041381, GRMZM2G105173, GRMZM2G393072, GRMZM2G463574, GRMZM2G129196, GRMZM2G169201, GRMZM2G314378, GRMZM2G702968,
GRMZM2G050628, GRMZM2G026767, GRMZM2G061277, GRMZM2G424519, GRMZM2G010545, GRMZM2G041171, GRMZM2G051630, GRMZM2G085381, GRMZM2G011553, GRMZM5G866420, GRMZM2G025396, GRMZM2G027851, GRMZM2G337514, GRMZM5G839518, GRMZM2G020446, GRMZM2G034855, AC212565.3_FG001, GRMZM2G124715, GRMZM2G700990, GRMZM2G047139, GRMZM2G050658, GRMZM2G329757, GRMZM2G398124, GRMZM2G451939, GRMZM2G029845,
GRMZM2G548412, GRMZM2G702984, GRMZM2G434353, GRMZM2G049660, GRMZM2G108523, GRMZM2G018447, GRMZM2G402137, GRMZM2G155015, GRMZM2G015599, GRMZM2G065694, GRMZM2G122965, GRMZM2G466498, GRMZM2G087068, GRMZM2G129804, GRMZM2G000650, GRMZM2G108537, GRMZM2G003307, GRMZM2G012926, GRMZM2G016275, GRMZM2G392101, GRMZM2G181293, GRMZM2G170400, GRMZM2G126177, GRMZM2G020382, GRMZM2G307437,
GRMZM2G493946, GRMZM2G532534, GRMZM2G030772, GRMZM2G324540, GRMZM2G134415, GRMZM2G026868, GRMZM2G016106, GRMZM5G847530, GRMZM2G141379, GRMZM2G017603, GRMZM2G102163, GRMZM2G064853, GRMZM2G147268, GRMZM2G008665, GRMZM2G163749, GRMZM5G820727, GRMZM2G412611, GRMZM2G162316, GRMZM5G862540, GRMZM2G403664, GRMZM2G134502, GRMZM2G087598, GRMZM2G342539, GRMZM2G433076, GRMZM2G443256,
GRMZM2G015588, GRMZM2G703307, GRMZM2G466044, GRMZM2G015314, GRMZM2G123014, GRMZM2G093286, GRMZM2G004572, GRMZM2G020146, GRMZM2G161908, AC200138.3_FG003, GRMZM2G009948, GRMZM2G141432, GRMZM2G156246, GRMZM2G023863, GRMZM2G046824, GRMZM2G102779, GRMZM2G469795, GRMZM2G152447, GRMZM2G377199, GRMZM2G162840, GRMZM2G086707, GRMZM2G702578, GRMZM5G862449, GRMZM2G106028, AC205730.3_FG002,
GRMZM2G135862, GRMZM2G153456, GRMZM2G466938, GRMZM2G082079, GRMZM2G026976, GRMZM2G120579, GRMZM2G039106, GRMZM2G176358, GRMZM2G169569, GRMZM2G340527, GRMZM2G066005, GRMZM2G059574, GRMZM2G135530, GRMZM2G086583, AC210013.4_FG012, AC214445.2_FG002, GRMZM2G111720, GRMZM2G303752, GRMZM2G103610, GRMZM2G314546, GRMZM2G429992, GRMZM2G093832, GRMZM2G099619, GRMZM2G700988, GRMZM2G111189,
lox6, GRMZM2G030945, GRMZM2G097726, AC194591.2_FG005, GRMZM2G398407, GRMZM2G137352, GRMZM5G863105, GRMZM2G060906, GRMZM5G895282, GRMZM2G055052, GRMZM2G178960, GRMZM2G438438, GRMZM5G841693, GRMZM2G031040, GRMZM2G377589, GRMZM2G059562, GRMZM2G139431, GRMZM2G448957, GRMZM2G103721, GRMZM2G144166, GRMZM5G825110, GRMZM2G055018, GRMZM2G035726, GRMZM2G067520, MIR2275d,
GRMZM2G151955, GRMZM2G119273, GRMZM2G050803, GRMZM2G148621, GRMZM2G122481, GRMZM2G031938, GRMZM2G151332, GRMZM2G119523, GRMZM2G309163, GRMZM2G326147, GRMZM2G470454, GRMZM2G457411, GRMZM2G090480, GRMZM5G825759, GRMZM2G539749, GRMZM2G702455, GRMZM2G301098, GRMZM2G153823, GRMZM2G007633, GRMZM2G138258, GRMZM2G464244, GRMZM2G056143, GRMZM2G110294, GRMZM2G145718, GRMZM2G129815,
GRMZM2G166109, GRMZM2G338454, GRMZM2G005195, GRMZM2G087079, GRMZM2G579588, GRMZM2G405815, GRMZM2G449257, GRMZM2G174310, GRMZM2G479318, GRMZM2G022787, GRMZM2G389362, GRMZM2G165987, GRMZM2G306376, GRMZM2G044733, GRMZM2G135175, GRMZM2G003625, GRMZM2G018901, GRMZM2G155561, GRMZM2G334321, GRMZM2G012416, GRMZM2G019958, GRMZM2G064467, GRMZM2G073584, GRMZM2G087712, GRMZM2G002391

Regulon: GRMZM2G140694 targets
Family: Dof
